Lipids in Nitriliruptor alkaliphilus DSM 45188
Subsystem of EMBL GEMs Nitriliruptor alkaliphilus DSM 45188, a genome-scale metabolic model of Nitriliruptor alkaliphilus DSM 45188. It holds 5 reactions and 4 genes.
The model file names no subsystems; reactions are grouped by the subsystem or pathway that their identifiers have in BiGG, VMH, KEGG or MetaCyc, so a group may be only a fragment of its pathway.

1. Acetyl CoA C acyltransferase  decanoyl CoA, EC 2.3.1.16
   Acetyl-CoA + Decanoyl CoA <-> 3-Oxododecanoyl-CoA + Coenzyme A  (cytosol)
   Genes: WP_052664215.1

2. Acetyl CoA C acyltransferase  dodecanoyl CoA
   Acetyl-CoA + Dodecanoyl CoA n C120CoA <-> 3-Oxotetradecanoyl-CoA + Coenzyme A  (cytosol)
   Genes: WP_052664215.1

3. Acyl CoA dehydrogenase  2 methylbutnoyl CoA, EC 1.3.99.2
   O2 + 2 2-Methylbutanoyl-CoA -> 2 H2O + 2 Trans-2-Methylbut-2-enoyl-CoA  (cytosol)
   Genes: WP_052669986.1

4. Acyl CoA dehydrogenase  decanoyl CoA, EC 1.1.1, 1.3.99.3
   Nicotinamide adenine dinucleotide + Decanoyl CoA <-> Trans-Dec-2-enoyl-CoA + H+ + Nicotinamide adenine dinucleotide - reduced  (cytosol)
   Genes: WP_052665046.1 or WP_052666135.1

5. Acyl CoA dehydrogenase  dodecanoyl CoA
   Nicotinamide adenine dinucleotide + Dodecanoyl CoA n C120CoA <-> H+ + Nicotinamide adenine dinucleotide - reduced + Trans Dodec 2 enoyl CoA  (cytosol)
   Genes: WP_052665046.1 or WP_052666135.1

Genes: WP_052664215.1, WP_052669986.1, WP_052665046.1, WP_052666135.1